Organism: Hordeum vulgare
Source: MapMan bin assignment (PLAZA 5.0)

Genes assigned to this bin (21):
Horvu_MOREX_5H01G013900, Horvu_MOREX_2H01G083300, Horvu_MOREX_Un01G022000, Horvu_MOREX_3H01G537000, Horvu_MOREX_2H01G048400, Horvu_MOREX_1H01G252200, Horvu_MOREX_Un01G064800, Horvu_MOREX_2H01G048800, Horvu_MOREX_2H01G048700, Horvu_MOREX_1H01G444500, Horvu_MOREX_3H01G354000, Horvu_MOREX_2H01G523200, Horvu_MOREX_7H01G077400, Horvu_MOREX_5H01G016800, Horvu_MOREX_2H01G223500, Horvu_MOREX_2H01G029200, Horvu_MOREX_5H01G127400, Horvu_MOREX_5H01G014000, Horvu_MOREX_Un01G022200, Horvu_MOREX_1H01G088700, Horvu_MOREX_Un01G021900

MapMan bin: Enzyme classification > EC_4 lyases > EC_4.2 carbon-oxygen lyase
Identifier: 50.4.2
Parent bin: Enzyme classification > EC_4 lyases
